# Nucleotide metabolism > deoxynucleotides > salvage pathway > thymidine kinase (TK1)

Organism: Musa acuminata
Source: MapMan bin assignment (PLAZA 5.0)

Genes assigned to this bin (3):
- Ma03_g31060
- Ma07_g27330
- Ma08_g31660

Identifier: 6.3.2.1
Parent bin: Nucleotide metabolism > deoxynucleotides > salvage pathway
